Pathway: Glycolysis / Gluconeogenesis - Pieris napi (green-veined white)
KEGG pathway pnap00010
Organism: Pieris napi (green-veined white) (Eukaryotes > Animals > Insects > Lepidoptera)
The steps and any description are KEGG's general ones. This genome's genes are matched to them by orthology.
Class: Metabolism > Carbohydrate metabolism

Glycolysis (Embden-Meyerhof pathway), glucose => pyruvate (module M00001, complete in this genome)
Step 1: alpha-D-Glucose => alpha-D-Glucose 6-phosphate. ATP + alpha-D-Glucose <=> ADP + alpha-D-Glucose 6-phosphate (R01786, EC 2.7.1.1). Catalysed by hexokinase: Hex-A (125063007). Alternatively: alpha-D-Glucose + ADP <=> alpha-D-Glucose 6-phosphate + AMP (R09085, EC 2.7.1.147). Catalysed by ADP-dependent glucokinase: 125051647.
Step 2: alpha-D-Glucose 6-phosphate <=> D-Fructose 6-phosphate (R13199, EC 5.3.1.9). Catalysed by glucose-6-phosphate isomerase: Pgi (125050185).
Step 3: D-Fructose 6-phosphate => D-Fructose 1,6-bisphosphate. ATP + D-Fructose 6-phosphate <=> ADP + D-Fructose 1,6-bisphosphate (R00756, EC 2.7.1.11). Catalysed by 6-phosphofructokinase 1: Pfk (125063322).
Step 4: D-Fructose 1,6-bisphosphate <=> Glycerone phosphate + D-Glyceraldehyde 3-phosphate (R01068, EC 4.1.2.13). Catalysed by fructose-bisphosphate aldolase, class I: 125053798, Ald1 (125055742).
Step 5: Glycerone phosphate <=> D-Glyceraldehyde 3-phosphate. D-Glyceraldehyde 3-phosphate <=> Glycerone phosphate (R01015, EC 5.3.1.1). Catalysed by triosephosphate isomerase (TIM): Tpi (125050482).
Step 6: D-Glyceraldehyde 3-phosphate <=> 3-Phospho-D-glyceroyl phosphate. D-Glyceraldehyde 3-phosphate + Orthophosphate + NAD+ <=> 3-Phospho-D-glyceroyl phosphate + NADH + H+ (R01061, EC 1.2.1.12). Catalysed by glyceraldehyde 3-phosphate dehydrogenase (phosphorylating): 125060782.
Step 7: 3-Phospho-D-glyceroyl phosphate <=> 3-Phospho-D-glycerate. ATP + 3-Phospho-D-glycerate <=> ADP + 3-Phospho-D-glyceroyl phosphate (R01512, EC 2.7.2.3). Catalysed by phosphoglycerate kinase: Pgk (125055821).
Step 8: 3-Phospho-D-glycerate <=> 2-Phospho-D-glycerate. 2-Phospho-D-glycerate <=> 3-Phospho-D-glycerate (R01518, EC 5.4.2.11). Catalysed by 2,3-bisphosphoglycerate-dependent phosphoglycerate mutase: Pglym (125054033).
Step 9: 2-Phospho-D-glycerate <=> Phosphoenolpyruvate. 2-Phospho-D-glycerate <=> Phosphoenolpyruvate + H2O (R00658, EC 4.2.1.11). Catalysed by enolase 1/2/3: 125062246, Eno (125048542).
Step 10: Phosphoenolpyruvate => Pyruvate. ATP + Pyruvate <=> ADP + Phosphoenolpyruvate (R00200, EC 2.7.1.40). Catalysed by pyruvate kinase: 125053201, 125048494.

Gluconeogenesis, oxaloacetate => fructose-6P (module M00003, complete in this genome)
Step 1: Oxaloacetate => Phosphoenolpyruvate. GTP + Oxaloacetate <=> GDP + Phosphoenolpyruvate + CO2 (R00431, EC 4.1.1.32). Catalysed by phosphoenolpyruvate carboxykinase (GTP): 125050561. Alternatively: ITP + Oxaloacetate <=> IDP + Phosphoenolpyruvate + CO2 (R00726, EC 4.1.1.32). Catalysed by phosphoenolpyruvate carboxykinase (GTP): 125050561.
Step 2: Phosphoenolpyruvate <=> 2-Phospho-D-glycerate. Reaction R00658 (125062246, Eno), as in step 9 of module M00001.
Step 3: 2-Phospho-D-glycerate <=> 3-Phospho-D-glycerate. Reaction R01518 (Pglym), as in step 8 of module M00001.
Step 4: 3-Phospho-D-glycerate <=> 3-Phospho-D-glyceroyl phosphate. Reaction R01512 (Pgk), as in step 7 of module M00001.
Step 5: 3-Phospho-D-glyceroyl phosphate <=> D-Glyceraldehyde 3-phosphate. Reaction R01061 (125060782), as in step 6 of module M00001.
Step 6: D-Glyceraldehyde 3-phosphate <=> Glycerone phosphate. Reaction R01015 (Tpi), as in step 5 of module M00001.
Step 7: Glycerone phosphate + D-Glyceraldehyde 3-phosphate <=> D-Fructose 1,6-bisphosphate. Reaction R01068 (125053798, Ald1), as in step 4 of module M00001.
Step 8: D-Fructose 1,6-bisphosphate => D-Fructose 6-phosphate. D-Fructose 1,6-bisphosphate + H2O <=> D-Fructose 6-phosphate + Orthophosphate (R00762, EC 3.1.3.11). Catalysed by fructose-1,6-bisphosphatase I: fbp (125050700).

Pyruvate oxidation, pyruvate => acetyl-CoA (module M00307, complete in this genome)
Step 1: Pyruvate + Thiamin diphosphate => 2-(alpha-Hydroxyethyl)thiamine diphosphate. Pyruvate + Thiamin diphosphate <=> 2-(alpha-Hydroxyethyl)thiamine diphosphate + CO2 (R00014, EC 1.2.4.1). Catalysed by pyruvate dehydrogenase E1 component subunit alpha: L(b002) (125051939); pyruvate dehydrogenase E1 component subunit beta: Pdhb (125057937).
Step 2: 2-(alpha-Hydroxyethyl)thiamine diphosphate + Enzyme N6-(lipoyl)lysine <=> [Dihydrolipoyllysine-residue acetyltransferase] S-acetyldihydrolipoyllysine + Thiamin diphosphate (R03270, EC 1.2.4.1). Catalysed by pyruvate dehydrogenase E1 component subunit alpha: L(b002); pyruvate dehydrogenase E1 component subunit beta: Pdhb.
Step 3: [Dihydrolipoyllysine-residue acetyltransferase] S-acetyldihydrolipoyllysine <=> Acetyl-CoA + Enzyme N6-(dihydrolipoyl)lysine. Acetyl-CoA + Enzyme N6-(dihydrolipoyl)lysine <=> CoA + [Dihydrolipoyllysine-residue acetyltransferase] S-acetyldihydrolipoyllysine (R02569, EC 2.3.1.12). Catalysed by pyruvate dehydrogenase E2 component (dihydrolipoyllysine-residue acetyltransferase): muc (125063129).
Alternative to steps 1-3: Pyruvate => Acetyl-CoA. Pyruvate + CoA + NAD+ <=> Acetyl-CoA + CO2 + NADH + H+ (R00209, EC 1.2.1.104). Catalysed by pyruvate dehydrogenase E1 component subunit alpha: L(b002); pyruvate dehydrogenase E1 component subunit beta: Pdhb; dihydrolipoyl dehydrogenase: DLDH (125051057); pyruvate dehydrogenase E2 component (dihydrolipoyllysine-residue acetyltransferase): muc.
Step 4: Enzyme N6-(dihydrolipoyl)lysine <=> Enzyme N6-(lipoyl)lysine. Enzyme N6-(dihydrolipoyl)lysine + NAD+ <=> Enzyme N6-(lipoyl)lysine + NADH + H+ (R07618, EC 1.8.1.4). Catalysed by dihydrolipoyl dehydrogenase: DLDH.

Further reactions
alpha-D-Glucose <=> beta-D-Glucose (R01602, EC 5.1.3.3). Catalysed by aldose 1-epimerase: 125056543.
beta-D-Glucose => beta-D-Glucose 6-phosphate. ATP + beta-D-Glucose <=> ADP + beta-D-Glucose 6-phosphate (R01600, EC 2.7.1.1). Catalysed by hexokinase: Hex-A.
beta-D-Glucose <=> beta-D-Glucose 6-phosphate. beta-D-Glucose + ADP <=> beta-D-Glucose 6-phosphate + AMP (R09086, EC 2.7.1.147). Catalysed by ADP-dependent glucokinase: 125051647.
alpha-D-Glucose 6-phosphate <=> beta-D-Glucose 6-phosphate (R02739, EC 5.1.3.15, 5.3.1.9). Catalysed by glucose-6-phosphate 1-epimerase: 125059976; glucose-6-phosphate isomerase: Pgi.
alpha-D-Glucose 6-phosphate <=> beta-D-Fructose 6-phosphate (R02740, EC 5.3.1.9). Catalysed by glucose-6-phosphate isomerase: Pgi.
2,3-Bisphospho-D-glycerate => 2-Phospho-D-glycerate. 2,3-Bisphospho-D-glycerate + H2O <=> 2-Phospho-D-glycerate + Orthophosphate (R09532, EC 3.1.3.80). Catalysed by multiple inositol-polyphosphate phosphatase / 2,3-bisphosphoglycerate 3-phosphatase: 125049153, 125051298, Mipp2 (125054774).
Acetate => Acetyl-CoA. ATP + Acetate + CoA <=> AMP + Diphosphate + Acetyl-CoA (R00235, EC 6.2.1.1). Catalysed by acetyl-CoA synthetase: AcCoAS (125062446).
Acetaldehyde <=> Acetate. Acetaldehyde + NAD+ + H2O <=> Acetate + NADH + H+ (R00710, EC 1.2.1.3). Catalysed by aldehyde dehydrogenase (NAD+): 125055455, 125055482, 125055484, 125050089, 125050090; aldehyde dehydrogenase family 7 member A1: Aldh7A1 (125054353).
Acetaldehyde <=> Acetate. Acetaldehyde + NADP+ + H2O <=> Acetate + NADPH + H+ (R00711, EC 1.2.1.5). Catalysed by aldehyde dehydrogenase (NAD(P)+): Aldh-III (125055621).
(S)-Lactate <=> Pyruvate. (S)-Lactate + NAD+ <=> Pyruvate + NADH + H+ (R00703, EC 1.1.1.27). Catalysed by L-lactate dehydrogenase: Ldh (125062438).
Ethanol <=> Acetaldehyde. Ethanol + NADP+ <=> Acetaldehyde + NADPH + H+ (R00746, EC 1.1.1.2). Catalysed by alcohol dehydrogenase (NADP+): 125052377, 125052391.
Ethanol <=> Acetaldehyde. Ethanol + NAD+ <=> Acetaldehyde + NADH + H+ (R00754, EC 1.1.1.1). Catalysed by S-(hydroxymethyl)glutathione dehydrogenase / alcohol dehydrogenase: Fdh (125057151).
D-Glucose 1-phosphate <=> alpha-D-Glucose 6-phosphate (R00959, EC 5.4.2.2). Catalysed by phosphoglucomutase: Pgm1 (125060796); phosphoglucomutase / phosphopentomutase: Pgm2a (125051139).

Modules complete in this genome
Glycolysis, core module involving three-carbon compounds (M00002)
Gluconeogenesis, oxaloacetate => fructose-6P (M00003)
Glycolysis (Embden-Meyerhof pathway), glucose => pyruvate (M00001)
Pyruvate oxidation, pyruvate => acetyl-CoA (M00307)
